KBase model GCF_001281385.1: Inositol phosphate metabolism
Organism: Candidatus Pseudothioglobus singularis PS1
5 reactions and 5 genes.
The model file names no subsystems; reactions are grouped by the subsystem or pathway that their identifiers have in BiGG, VMH, KEGG or MetaCyc, so a group may be only a fragment of its pathway.

- H2O + Inositol 1-phosphate => Phosphate + L-Inositol in the cytosol. 1D-myo-Inositol 1-phosphate phosphohydrolase (EC 3.1.3.25), encoded by W908_RS03955. KEGG R01185.
- H2O + Inositol 4-phosphate => Phosphate + L-Inositol in the cytosol. 1D-myo-Inositol 4-phosphate phosphohydrolase (EC 3.1.3.25), encoded by W908_RS03955. KEGG R01186.
- 2-Inosose => H2O + DKDI in the cytosol. 2,4,6/3,5-Pentahydroxycyclohexanone hydro-lyase (EC 4.2.1.44), encoded by W908_RS01010. KEGG R02782.
- H2O + DKDI => H+ + 5-Deoxy glucuronic acid in the cytosol. 3D-(3,5/4)-Trihydroxycyclohexane-1,2-dione acylhydrolase (decyclizing) (EC 3.7.1.-, 3.7.1.22), encoded by W908_RS01000. KEGG R08603.
- 5-Deoxy glucuronic acid <=> DKH in the cytosol. 5-Deoxy-glucuranate isomerase (EC 5.3.1.-), encoded by W908_RS01025 and W908_RS00990. KEGG R08503.

Genes: W908_RS03955, W908_RS01025, W908_RS00990, W908_RS01010, W908_RS01000